D-alanine biosynthesis in Bifidobacterium adolescentis ATCC 15703

Class: Amino-acid biosynthesis. Proteins placed by automatic annotation (unreviewed entries).

Sub-pathway: D-alanine from L-alanine
Step 1 of 1: alanine racemase (EC 5.1.1.1). Genes: alr (BAD_0496, A1A0P4)
  L-alanine = D-alanine [RHEA:20249]
